Organism: Miscanthus sinensis
Source: MapMan bin assignment (PLAZA 5.0)

Genes assigned to this bin (2):
- Misin12G076400
- Misin11G077500

MapMan bin: Protein homeostasis > ubiquitin-proteasome system > ubiquitin-fold protein deconjugation > RUB deconjugation > COP9 signalosome complex > component CSN8
Identifier: 19.2.3.3.1.8
Parent bin: Protein homeostasis > ubiquitin-proteasome system > ubiquitin-fold protein deconjugation > RUB deconjugation > COP9 signalosome complex
